Pathway: Protein processing in endoplasmic reticulum - Natrinema halophilum
KEGG pathway haly04141
Organism: Natrinema halophilum (Prokaryotes > Archaea > Methanobacteriota > Natrinema)
Genes are placed on KEGG's reference pathway by orthology. The organism may not use every step.
Class: Genetic Information Processing > Folding, sorting and degradation

## Genes
  HYG82_04535: protein translocase SEC61 complex subunit gamma [K07342]
  HYG82_08595: MFS transporter [K07151; EC 2.4.99.18]
  HYG82_05000: CDC48 family AAA ATPase [K13525]
  HYG82_07330: CDC48 family AAA ATPase [K13525]
  HYG82_00900: Hsp20/alpha crystallin family protein [K13993]
  HYG82_02550: Hsp20/alpha crystallin family protein [K13993]
  HYG82_11330: Hsp20/alpha crystallin family protein [K13993]
  HYG82_12445: Hsp20/alpha crystallin family protein [K13993]
  HYG82_15170: Hsp20/alpha crystallin family protein [K13993]
  HYG82_20075: Hsp20/alpha crystallin family protein [K13993]
  HYG82_20830: Hsp20/alpha crystallin family protein [K13993]
  HYG82_16560: translation initiation factor IF-2 subunit alpha [K03237]
